Organism: Camptotheca acuminata
Source: CacuminataCyc enzyme list, placed on PMN pathways by enzyme name (computationally predicted pathway/genome database)

Reaction steps:
1. H+ + methylglyoxal + NADPH => hydroxyacetone + NADP+ (EC 1.1.1.21)
   enzyme: methylglyoxal reductase, encoded by CACGENE14417, CACGENE15471, CACGENE15473, CACGENE17686, CACGENE02578, CACGENE02580, CACGENE22161, CACGENE24503, CACGENE05190
2. hydroxyacetone + NADH + H+ <=> (S)-propane-1,2-diol + NAD+
   no enzyme is linked to this step in the database

Genes (9): CACGENE14417, CACGENE15471, CACGENE15473, CACGENE17686, CACGENE02578, CACGENE02580, CACGENE22161, CACGENE24503, CACGENE05190

This is the pathway methylglyoxal degradation III

Identifier: PWY-5453
Pathway class: Methylglyoxal Detoxification
Linked pathways: methylglyoxal -> L-threonine degradation III (to methylglyoxal)
Evidence in the reference record: experimental

Summary (from the reference record of this pathway):
General Background

Methylglyoxal is produced in small amounts during glycolysis (via glycerone phosphate), fatty acid metabolism (via acetone), and protein metabolism (via aminoacetone). Methylglyoxal is highly toxic, most likely as a result of its interaction with protein side chains (see [PMID 10597025] for a review). There are several pathways for the detoxification of methylglyoxal, based on different enzymes that are able to convert methylglyoxal to less toxic compounds. These enzymes include glyoxalase enzymes, methylglyoxal reductases, aldose reductases, aldehyde reductases and methylglyoxal dehydrogenases.

About This Pathway

There are several pathways for the removal of methylglyoxal. In this pathway, methylglyoxal is reduced to acetol by the action of various enymes possessing L-glyceraldehyde 3-phosphate reductase activity. Most of the enzymes that have been characterized with this activity belong to the family of NADPH-dependent aldo-keto reductases (AKRs). For example, the human aldose reductase (EC 1.1.1.21) and aldehyde reductase (EC 1.1.1.2) are both capable of reducing methylglyoxal to acetol [PMID 1537826]. Other mammalian AKRs that were shown to catalyze this reaction include AKR1, AKR1A, AKR1B1, AKR7, AKR7A2 and AKR7A5 [PMID 16919, 10510318, 12123834, 12604212].

Several Escherichia coli K-12 enzymes homologous to the mammalian AKRs have also been shown to catalyze the same reaction [PMID 9095467]. Overexpression of the aldo-keto reductase AKR14A1, encoded by the yghZ gene, leads to increased resistance to methylglyoxal [PMID 12583903]. In addition, three other genes ( yeaE, dkgA, and dkgB) were shown to encode proteins with similar activities [PMID 16077126]. All four proteins were purified, and shown to catalyze the reaction in vitro, in the presence of NADPH. A similar enzyme has been identified in cyanobacteria [PMID 16804176].

A variation has been found in the Saccharomycete fungus Cyberlindnera mrakii, in which an NADH-dependent methylglyoxal reductase has been documented [Inoue92].

Prolonged incubations of Escherichia coli cell-free extracts with methylglyoxal resulted in conversion of acetol to (S)-propane-1,2-diol [PMID 16077126]. The enzyme proposed to catalyze this reaction is L-1,2-propanediol dehydrogenase / glycerol dehydrogenase [PMID 6183251, 3920199]. A similar conversion has been observed in other microorganisms, such as Thermoanaerobacterium thermosaccharolyticum [Cameron86]. In bacteria (S)-propane-1,2-diol is a dead-end metabolite and exits the cell rapidly [PMID 2644239].

The same reaction has also been observed in mammalian systems, where it is catalyzed by aldose reductase [PMID 1537826]. In mammals (S)-propane-1,2-diol is metabolized in the liver to L-lactate [PMID 1537826].
